# Citrate cycle (TCA cycle) - Peribacillus muralis
KEGG pathway bmur00020
Organism: Peribacillus muralis (Prokaryotes > Bacteria > Bacilli > Peribacillus)
Derived from the reference map by orthology, which does not show that the pathway is active here.
Class: Metabolism > Carbohydrate metabolism

Citrate cycle (TCA cycle, Krebs cycle) (module M00009, complete in this genome):
1) Acetyl-CoA + Oxaloacetate <=> Citrate. Citrate + CoA <=> Acetyl-CoA + H2O + Oxaloacetate (R00351, EC 2.3.3.1). Catalysed by citrate synthase: ABE28_016960, ABE28_000945.
2) Citrate <=> Isocitrate. Citrate <=> cis-Aconitate + H2O (R01325, EC 4.2.1.3). Catalysed by aconitate hydratase: ABE28_010705. Then: Isocitrate <=> cis-Aconitate + H2O (R01900, EC 4.2.1.3). Catalysed by aconitate hydratase: ABE28_010705. Alternatively: Citrate <=> Isocitrate (R01324, EC 4.2.1.3). Catalysed by aconitate hydratase: ABE28_010705.
3) Isocitrate => 2-Oxoglutarate. Isocitrate + NADP+ <=> Oxalosuccinate + NADPH + H+ (R01899, EC 1.1.1.42). Catalysed by isocitrate dehydrogenase: ABE28_016955. Then: Oxalosuccinate <=> 2-Oxoglutarate + CO2 (R00268, EC 1.1.1.42). Catalysed by isocitrate dehydrogenase: ABE28_016955. Alternatively: Isocitrate + NADP+ <=> 2-Oxoglutarate + CO2 + NADPH + H+ (R00267, EC 1.1.1.42). Catalysed by isocitrate dehydrogenase: ABE28_016955.
4) 2-Oxoglutarate + Enzyme N6-(lipoyl)lysine => [Dihydrolipoyllysine-residue succinyltransferase] S-succinyldihydrolipoyllysine. 2-Oxoglutarate + Thiamin diphosphate <=> 3-Carboxy-1-hydroxypropyl-ThPP + CO2 (R00621, EC 1.2.4.2). Catalysed by 2-oxoglutarate dehydrogenase E1 component: ABE28_012975. Then: 3-Carboxy-1-hydroxypropyl-ThPP + Enzyme N6-(lipoyl)lysine <=> [Dihydrolipoyllysine-residue succinyltransferase] S-succinyldihydrolipoyllysine + Thiamin diphosphate (R03316, EC 1.2.4.2). Catalysed by 2-oxoglutarate dehydrogenase E1 component: ABE28_012975. Alternatively: 2-Oxoglutarate + Enzyme N6-(lipoyl)lysine <=> [Dihydrolipoyllysine-residue succinyltransferase] S-succinyldihydrolipoyllysine + CO2 (R01700, EC 1.2.4.2). Catalysed by 2-oxoglutarate dehydrogenase E1 component: ABE28_012975.
5) [Dihydrolipoyllysine-residue succinyltransferase] S-succinyldihydrolipoyllysine <=> Succinyl-CoA + Enzyme N6-(dihydrolipoyl)lysine. Succinyl-CoA + Enzyme N6-(dihydrolipoyl)lysine <=> CoA + [Dihydrolipoyllysine-residue succinyltransferase] S-succinyldihydrolipoyllysine (R02570, EC 2.3.1.61). Catalysed by 2-oxoglutarate dehydrogenase E2 component (dihydrolipoamide succinyltransferase): ABE28_012970.
6) Enzyme N6-(dihydrolipoyl)lysine <=> Enzyme N6-(lipoyl)lysine. Enzyme N6-(dihydrolipoyl)lysine + NAD+ <=> Enzyme N6-(lipoyl)lysine + NADH + H+ (R07618, EC 1.8.1.4). Catalysed by dihydrolipoyl dehydrogenase: ABE28_014870, ABE28_005390, ABE28_007160.
Alternative to steps 4-5: 2-Oxoglutarate <=> Succinyl-CoA. 2 Reduced ferredoxin + Succinyl-CoA + CO2 + 2 H+ <=> 2 Oxidized ferredoxin + 2-Oxoglutarate + CoA (R01197, EC 1.2.7.11, 1.2.7.3). Catalysed by 2-oxoglutarate/2-oxoacid ferredoxin oxidoreductase subunit alpha: ABE28_008355; 2-oxoglutarate/2-oxoacid ferredoxin oxidoreductase subunit beta: ABE28_008360.
7) Succinyl-CoA <=> Succinate. ATP + Succinate + CoA <=> ADP + Orthophosphate + Succinyl-CoA (R00405, EC 6.2.1.5). Catalysed by succinyl-CoA synthetase alpha subunit: ABE28_007890; succinyl-CoA synthetase beta subunit: ABE28_007885. Alternatively: Succinyl-CoA + Acetate <=> Acetyl-CoA + Succinate (R10343, EC 2.8.3.18). Catalysed by succinyl-CoA:acetate CoA-transferase: ABE28_002435.
8) Succinate <=> Fumarate. Quinone + Succinate <=> Hydroquinone + Fumarate (R02164, EC 1.3.5.1). Catalysed by succinate dehydrogenase flavoprotein subunit: ABE28_016665; succinate dehydrogenase iron-sulfur subunit: ABE28_016660; succinate dehydrogenase cytochrome b subunit: ABE28_016670.
9) Fumarate <=> (S)-Malate. (S)-Malate <=> Fumarate + H2O (R01082, EC 4.2.1.2). Catalysed by fumarate hydratase, class I: ABE28_002755; fumarate hydratase, class II: ABE28_005520.
10) (S)-Malate => Oxaloacetate. (S)-Malate + NAD+ <=> Oxaloacetate + NADH + H+ (R00342, EC 1.1.1.37). Catalysed by malate dehydrogenase: ABE28_016950. Alternatively: (S)-Malate + Quinone <=> Oxaloacetate + Hydroquinone (R00361, EC 1.1.5.4). Catalysed by malate dehydrogenase (quinone): ABE28_004075.

Pyruvate oxidation, pyruvate => acetyl-CoA (module M00307, complete in this genome):
1) Pyruvate + Thiamin diphosphate => 2-(alpha-Hydroxyethyl)thiamine diphosphate. Pyruvate + Thiamin diphosphate <=> 2-(alpha-Hydroxyethyl)thiamine diphosphate + CO2 (R00014, EC 1.2.4.1). Catalysed by pyruvate dehydrogenase E1 component subunit alpha: ABE28_009770, ABE28_007145; pyruvate dehydrogenase E1 component subunit beta: ABE28_009775, ABE28_007150.
2) 2-(alpha-Hydroxyethyl)thiamine diphosphate + Enzyme N6-(lipoyl)lysine <=> [Dihydrolipoyllysine-residue acetyltransferase] S-acetyldihydrolipoyllysine + Thiamin diphosphate (R03270, EC 1.2.4.1). Catalysed by pyruvate dehydrogenase E1 component subunit alpha: ABE28_009770, ABE28_007145; pyruvate dehydrogenase E1 component subunit beta: ABE28_009775, ABE28_007150.
3) [Dihydrolipoyllysine-residue acetyltransferase] S-acetyldihydrolipoyllysine <=> Acetyl-CoA + Enzyme N6-(dihydrolipoyl)lysine. Acetyl-CoA + Enzyme N6-(dihydrolipoyl)lysine <=> CoA + [Dihydrolipoyllysine-residue acetyltransferase] S-acetyldihydrolipoyllysine (R02569, EC 2.3.1.12). Catalysed by pyruvate dehydrogenase E2 component (dihydrolipoyllysine-residue acetyltransferase): ABE28_007155.
Alternative to steps 1-3: Pyruvate => Acetyl-CoA. Pyruvate + CoA + NAD+ <=> Acetyl-CoA + CO2 + NADH + H+ (R00209, EC 1.2.1.104). Catalysed by pyruvate dehydrogenase E1 component subunit alpha: ABE28_009770, ABE28_007145; pyruvate dehydrogenase E1 component subunit beta: ABE28_009775, ABE28_007150; dihydrolipoyl dehydrogenase: ABE28_014870, ABE28_005390, ABE28_007160; pyruvate dehydrogenase E2 component (dihydrolipoyllysine-residue acetyltransferase): ABE28_007155. Alternatively: 2 Reduced ferredoxin + Acetyl-CoA + CO2 + 2 H+ <=> 2 Oxidized ferredoxin + Pyruvate + CoA (R01196, EC 1.2.7.11). Catalysed by 2-oxoglutarate/2-oxoacid ferredoxin oxidoreductase subunit alpha: ABE28_008355; 2-oxoglutarate/2-oxoacid ferredoxin oxidoreductase subunit beta: ABE28_008360.
4) Enzyme N6-(dihydrolipoyl)lysine <=> Enzyme N6-(lipoyl)lysine. Reaction R07618 (ABE28_014870, ABE28_005390, ABE28_007160), as in step 6 of module M00009.

Further reactions:
Oxaloacetate => Phosphoenolpyruvate. ATP + Oxaloacetate <=> ADP + Phosphoenolpyruvate + CO2 (R00341, EC 4.1.1.49). Catalysed by phosphoenolpyruvate carboxykinase (ATP): ABE28_020660.
Pyruvate => Oxaloacetate. ATP + Pyruvate + HCO3- <=> ADP + Orthophosphate + Oxaloacetate (R00344, EC 6.4.1.1). Catalysed by pyruvate carboxylase: ABE28_007295.

Modules complete in this genome:
Citrate cycle, first carbon oxidation, oxaloacetate => 2-oxoglutarate (M00010)
Citrate cycle, second carbon oxidation, 2-oxoglutarate => oxaloacetate (M00011)
Gluconeogenesis, oxaloacetate => fructose-6P (M00003)
Citrate cycle (TCA cycle, Krebs cycle) (M00009)
Pyruvate oxidation, pyruvate => acetyl-CoA (M00307)
Methylcitrate cycle (M00982)
